TCA cycle II (plants and fungi)

Organism: Capsella grandiflora
Source: CgrandifloraCyc enzyme list, placed on PMN pathways by enzyme name (computationally predicted pathway/genome database)

Identifier: PWY-5690
Synonyms: TCA cycle -- aerobic respiration; tricarboxylic acid cycle; citric acid cycle; Szent-Gyorgyi-Krebs cycle; Krebs cycle
Pathway class: TCA cycle
Part of: superpathway of cytosolic glycolysis (plants), pyruvate dehydrogenase and TCA cycle
Evidence in the reference record: computational

Summary (from the reference record of this pathway):
One of the main differences between the eukaryotic TCA cycle (described in this pathway) and the prokaryotic TCA cycle I (prokaryotic) is that the later contains an alternative route between (S)-malate and oxaloacetate, catalyzed by the enzyme malate:quinone oxidoreductase (EC 1.1.99.16). That enzyme is found in some bacteria, but is absence from most eukaryotes, in which the reaction is catalyzed only by the mitochondrial malate dehydrogenase (EC 1.1.1.37). Another difference concerns the enzyme isocitrate dehydrogenase. Prokaryotes possess only an isocitrate dehydrogenase (NADP-dependent) form, which supports both respiration via the TCA cycle and glutamate biosynthesis for anabolic reactions. Eukaryotes, on the other hand, have two types of the enzyme - NADP-dependent forms (EC 1.1.1.42) and NAD-dependent forms (EC 1.1.1.41). It has been shown that the NADP-dependent enzymes are involved primarily in glutamate biosynthesis, while the NAD-dependent enzymes are involved in respiration [PMID 2198251].

Reactions in order:
1. fumarate + H2O <=> (S)-malate (EC 4.2.1.2; FUMHYDR-RXN)
   enzyme: fumarase C, encoded by Cagra.7393s0001, Cagra.0551s0009
   follows step 9
2. (S)-malate + NAD+ <=> oxaloacetate + NADH + H+ (EC 1.1.1.37; MALATE-DEH-RXN)
   enzyme: malate dehydrogenase, encoded by Cagra.10413s0002, Cagra.0882s0005, Cagra.0891s0027, Cagra.4138s0017, Cagra.7229s0002, Cagra.0288s0011, Cagra.1671s0058, Cagra.4456s0004, Cagra.0244s0002, Cagra.6738s0002, Cagra.1472s0006, Cagra.7094s0017, Cagra.2412s0001, Cagra.8477s0001
3. acetyl-CoA + H2O + oxaloacetate => citrate + coenzyme A + H+ (EC 2.3.3.3, 2.3.3.16, 2.3.3.1; CITSYN-RXN)
   enzyme: citrate synthase, encoded by Cagra.0686s0087, Cagra.0686s0088, Cagra.4268s0013, Cagra.0202s0035, Cagra.3527s0040
4. citrate <=> cis-aconitate + H2O (EC 4.2.1.3; ACONITATEDEHYDR-RXN)
   enzyme: aconitase, encoded by Cagra.1696s0039, Cagra.2064s0006, Cagra.2236s0030
5. cis-aconitate + H2O <=> D-threo-isocitrate (EC 4.2.1.3; ACONITATEHYDR-RXN)
   enzyme: aconitase, encoded by Cagra.1696s0039, Cagra.2064s0006, Cagra.2236s0030
6. NAD+ + D-threo-isocitrate => 2-oxoglutarate + NADH + CO2 (EC 1.1.1.286, 1.1.1.41; ISOCITRATE-DEHYDROGENASE-NAD+-RXN)
   enzyme: isocitrate dehydrogenase, encoded by Cagra.3166s0063, Cagra.2350s0070, Cagra.2350s0108, Cagra.0805s0013, Cagra.2515s0070, Cagra.3086s0001, Cagra.1310s0015, Cagra.1597s0019
7. 2-oxoglutarate + coenzyme A + NAD+ => succinyl-CoA + CO2 + NADH (EC 1.2.1.105; 2OXOGLUTARATEDEH-RXN)
   no enzyme is linked to this step in the database
8. succinyl-CoA + ADP + phosphate <=> succinate + coenzyme A + ATP (EC 6.2.1.5; SUCCCOASYN-RXN)
   enzyme: succinyl-CoA synthetase, encoded by Cagra.8766s0004, Cagra.1365s0035, Cagra.4348s0012
9. an electron-transfer quinone + succinate [in] <=> an electron-transfer quinol + fumarate [in] (EC 1.3.5.1; RXN-14971; location: inner membrane (sensu Gram-negative Bacteria))
   enzyme: succinate dehydrogenase, encoded by Cagra.13768s0005, Cagra.2007s0024, Cagra.0917s0069, Cagra.0193s0001, Cagra.0608s0010, Cagra.4003s0045, Cagra.6034s0001, Cagra.0501s0002, Cagra.0050s0049, Cagra.0050s0060, Cagra.7423s0001, Cagra.4395s0038

Genes (47): Cagra.7393s0001, Cagra.0551s0009, Cagra.10413s0002, Cagra.0882s0005, Cagra.0891s0027, Cagra.4138s0017, Cagra.7229s0002, Cagra.0288s0011, Cagra.1671s0058, Cagra.4456s0004, Cagra.0244s0002, Cagra.6738s0002, Cagra.1472s0006, Cagra.7094s0017, Cagra.2412s0001, Cagra.8477s0001, Cagra.0686s0087, Cagra.0686s0088, Cagra.4268s0013, Cagra.0202s0035, Cagra.3527s0040, Cagra.1696s0039, Cagra.2064s0006, Cagra.2236s0030, Cagra.3166s0063, Cagra.2350s0070, Cagra.2350s0108, Cagra.0805s0013, Cagra.2515s0070, Cagra.3086s0001, Cagra.1310s0015, Cagra.1597s0019, Cagra.8766s0004, Cagra.1365s0035, Cagra.4348s0012, Cagra.13768s0005, Cagra.2007s0024, Cagra.0917s0069, Cagra.0193s0001, Cagra.0608s0010, Cagra.4003s0045, Cagra.6034s0001, Cagra.0501s0002, Cagra.0050s0049, Cagra.0050s0060, Cagra.7423s0001, Cagra.4395s0038
